L-tryptophan biosynthesis in Mycolicibacterium rhodesiae NBB3

Class: Amino-acid biosynthesis. Proteins placed by automatic annotation (unreviewed entries).

Sub-pathway: L-tryptophan from chorismate
Step 1 of 5: anthranilate synthase (EC 4.1.3.27). Genes: trpE (MycrhN_5210, G8RXS2)
  chorismate + L-glutamine = anthranilate + pyruvate + L-glutamate + H(+) [RHEA:21732]
Step 2 of 5: anthranilate phosphoribosyltransferase (EC 2.4.2.18). Genes: trpD (MycrhN_4519, G8RNW9)
  N-(5-phospho-beta-D-ribosyl)anthranilate + diphosphate = 5-phospho-alpha-D-ribose 1-diphosphate + anthranilate [RHEA:11768]
Step 3 of 5: phosphoribosylanthranilate isomerase (EC 5.3.1.24); 1-(5-phosphoribosyl)-5-[(5-phosphoribosylamino)methylideneamino]imidazole-4-carboxamide isomerase (EC 5.3.1.16). Genes: priA (MycrhN_5218, G8RXT0)
  N-(5-phospho-beta-D-ribosyl)anthranilate = 1-(2-carboxyphenylamino)-1-deoxy-D-ribulose 5-phosphate [RHEA:21540]
  1-(5-phospho-beta-D-ribosyl)-5-[(5-phospho-beta-D-ribosylamino)methylideneamino]imidazole-4-carboxamide = 5-[(5-phospho-1-deoxy-D-ribulos-1-ylimino)methylamino]-1-(5-phospho-beta-D-ribosyl)imidazole-4-carboxamide [RHEA:15469]
Step 4 of 5: indole-3-glycerol-phosphate synthase (EC 4.1.1.48). Genes: trpC (MycrhN_5208, G8RXS0)
  1-(2-carboxyphenylamino)-1-deoxy-D-ribulose 5-phosphate + H(+) = (1S,2R)-1-C-(indol-3-yl)glycerol 3-phosphate + CO2 + H2O [RHEA:23476]
Step 5 of 5: tryptophan synthase (EC 4.2.1.20). Genes: trpA (MycrhN_5206, G8RXR8), trpB (MycrhN_5207, G8RXR9)
  (1S,2R)-1-C-(indol-3-yl)glycerol 3-phosphate + L-serine = D-glyceraldehyde 3-phosphate + L-tryptophan + H2O [RHEA:10532]
